RNA biosynthesis > transcriptional regulation > C2C2 transcription factor superfamily > GATA trancription factor families
Beta vulgaris, MapMan bin assignment (PLAZA 5.0)

Identifier: 15.5.1.3
Parent bin: RNA biosynthesis > transcriptional regulation > C2C2 transcription factor superfamily
Child terms with annotated genes: RNA biosynthesis > transcriptional regulation > C2C2 transcription factor superfamily > GATA trancription factor families > transcription factor (A/B-GATA) (10); RNA biosynthesis > transcriptional regulation > C2C2 transcription factor superfamily > GATA trancription factor families > transcription factor (C-GATA) (4); RNA biosynthesis > transcriptional regulation > C2C2 transcription factor superfamily > GATA trancription factor families > transcription factor (D-GATA) (1)

RNA biosynthesis > transcriptional regulation > C2C2 transcription factor superfamily > GATA trancription factor families > transcription factor (A/B-GATA) (10):
EL10Ac7g16992, EL10As8g23860, EL10Ac4g09843, EL10Ac6g14415, EL10Ac2g03883, EL10Ac9g21650, EL10Ac9g22099, EL10Ac3g04929, EL10Ac7g17612, EL10Ac2g04003

RNA biosynthesis > transcriptional regulation > C2C2 transcription factor superfamily > GATA trancription factor families > transcription factor (C-GATA) (4):
EL10Ac1g00493, EL10Ac1g00497, EL10Ac9g22059, EL10Ac7g18179

RNA biosynthesis > transcriptional regulation > C2C2 transcription factor superfamily > GATA trancription factor families > transcription factor (D-GATA) (1):
EL10Ac5g12284
